Riboflavin biosynthesis in Pseudopedobacter saltans DSM 12145

Class: Cofactor biosynthesis. Proteins placed by automatic annotation (unreviewed entries).

Sub-pathway: 2-hydroxy-3-oxobutyl phosphate from D-ribulose 5-phosphate
Step 1 of 1: 3,4-dihydroxy-2-butanone-4-phosphate synthase (EC 4.1.99.12); GTP cyclohydrolase II (EC 3.5.4.25). Genes: ribBA (Pedsa_0362, F0S527)
  D-ribulose 5-phosphate = (2S)-2-hydroxy-3-oxobutyl phosphate + formate + H(+) [RHEA:18457]
  GTP + 4 H2O = 2,5-diamino-6-hydroxy-4-(5-phosphoribosylamino)-pyrimidine + formate + 2 phosphate + 3 H(+) [RHEA:23704]

Sub-pathway: 5-amino-6-(D-ribitylamino)uracil from GTP
Step 2 of 4: diaminohydroxyphosphoribosylaminopyrimidine deaminase (EC 3.5.4.26); 5-amino-6-(5-phosphoribosylamino)uracil reductase (EC 1.1.1.193). Genes: Pedsa_0906 (F0SAA1)
  2,5-diamino-6-hydroxy-4-(5-phosphoribosylamino)-pyrimidine + H2O + H(+) = 5-amino-6-(5-phospho-D-ribosylamino)uracil + NH4(+) [RHEA:21868]
  5-amino-6-(5-phospho-D-ribitylamino)uracil + NADP(+) = 5-amino-6-(5-phospho-D-ribosylamino)uracil + NADPH + H(+) [RHEA:17845]

Sub-pathway: riboflavin from 2-hydroxy-3-oxobutyl phosphate and 5-amino-6-(D-ribitylamino)uracil
Step 1 of 2: 6,7-dimethyl-8-ribityllumazine synthase (EC 2.5.1.78). Genes: ribH (Pedsa_2651, F0S679)
  (2S)-2-hydroxy-3-oxobutyl phosphate + 5-amino-6-(D-ribitylamino)uracil = 6,7-dimethyl-8-(1-D-ribityl)lumazine + phosphate + 2 H2O + H(+) [RHEA:26152]
